Pathway: Phenylalanine metabolism - Segatella baroniae
KEGG pathway sbao00360
Organism: Segatella baroniae (Prokaryotes > Bacteria > Bacteroidota > Segatella)
Genes are placed on KEGG's reference pathway by orthology. The organism may not use every step.
Only part of this genome's gene assignments is listed here.
Class: Metabolism > Amino acid metabolism

Reactions
- Phenylacetic acid => Phenylacetyl-CoA. ATP + Phenylacetic acid + CoA <=> AMP + Diphosphate + Phenylacetyl-CoA (R02539, EC 6.2.1.30). Catalysed by phenylacetate-CoA ligase: L6469_14680.
- Phenylpyruvate <=> L-Phenylalanine. L-Phenylalanine + 2-Oxoglutarate <=> Phenylpyruvate + L-Glutamate (R00694, EC 2.6.1.1). Catalysed by aspartate aminotransferase: L6469_04865, L6469_07745.
